Ribosome 50S subunit in Elusimicrobiota bacterium

Genome GCA_023213235.1 (Other_Bacteria); 29 of 33 orthologous groups present.

- RplA, Ribosomal protein L1 (COG0081): M0D55_00235 (UPT76178.1, 215 aa)
- RplB, Ribosomal protein L2 (COG0090): M0D55_19125 (UPT73923.1, 280 aa)
- RplC, Ribosomal protein L3 (COG0087): M0D55_19140 (UPT73926.1, 264 aa)
- RplD, Ribosomal protein L4 (COG0088): M0D55_19135 (UPT73925.1, 207 aa)
- RplE, Ribosomal protein L5 (COG0094): M0D55_19080 (UPT73915.1, 236 aa)
- RplF, Ribosomal protein L6P/L9E (COG0097): M0D55_19065 (UPT73912.1, 190 aa)
- RplI, Ribosomal protein L9 (COG0359): M0D55_16610 (UPT73471.1, 148 aa)
- RplJ, Ribosomal protein L10 (COG0244): M0D55_19190 (UPT73936.1, 119 aa)
- RplK, Ribosomal protein L11 (COG0080): M0D55_00240 (UPT74243.1, 142 aa)
- RplL, Ribosomal protein L7/L12 (COG0222): M0D55_19180 (UPT73934.1, 131 aa)
- RplM, Ribosomal protein L13 (COG0102): M0D55_01355 (UPT74423.1, 145 aa)
- RplN, Ribosomal protein L14 (COG0093): M0D55_19090 (UPT73917.1, 122 aa)
- RplO, Ribosomal protein L15 (COG0200): M0D55_19050 (UPT76162.1, 150 aa)
- RplP, Ribosomal protein L16/L10AE (COG0197): M0D55_19105 (UPT73919.1, 138 aa)
- RplQ, Ribosomal protein L17 (COG0203): M0D55_19000 (UPT73902.1, 115 aa)
- RplR, Ribosomal protein L18 (COG0256): M0D55_19060 (UPT73911.1, 120 aa)
- RplS, Ribosomal protein L19 (COG0335): M0D55_13095 (UPT72853.1, 150 aa)
- RplT, Ribosomal protein L20 (COG0292): M0D55_17190 (UPT73574.1, 115 aa)
- RplU, Ribosomal protein L21 (COG0261): M0D55_01310 (UPT74416.1, 103 aa)
- RplV, Ribosomal protein L22 (COG0091): M0D55_19115 (UPT73921.1, 124 aa)
- RplW, Ribosomal protein L23 (COG0089): M0D55_19130 (UPT73924.1, 100 aa)
- RplX, Ribosomal protein L24 (COG0198): M0D55_19085 (UPT73916.1, 108 aa)
- RplY, Ribosomal protein L25 (general stress protein Ctc) (COG1825): M0D55_16940 (UPT73531.1, 243 aa)
- RpmB, Ribosomal protein L28 (COG0227): M0D55_19850 (UPT74047.1, 66 aa)
- RpmC, Ribosomal protein L29 (COG0255): M0D55_19100 (UPT73918.1, 72 aa)
- RpmG, Ribosomal protein L33 (COG0267): M0D55_00265 (UPT74247.1, 50 aa)
- RpmH, Ribosomal protein L34 (COG0230): M0D55_11175 (UPT72528.1, 47 aa)
- RpmI, Ribosomal protein L35 (COG0291): M0D55_17185 (UPT73573.1, 65 aa)
- RpmJ, Ribosomal protein L36 (COG0257): M0D55_19025 (UPT73907.1, 37 aa)
Not found in this genome: RpmA (COG0211), RpmD (COG1841), RpmE (COG0254), RpmF (COG0333)
